One subsystem of 16bestgem Ectocarpus crouaniorum 2c MALE, a genome-scale metabolic model of Ectocarpus crouaniorum: 3 reactions and 22 genes.

1. L-Phenylalanine carboxy-lyase
   L-phenylalanine + H+ => 2-phenylethylamine + CO2  (cytosol)
   Genes: (E_crouaniorum_2c_M_contig60_15776_1) or (E_crouaniorum_2c_M_contig9_17419_1) or (E_crouaniorum_2c_M_contig23_7071_1) or (E_crouaniorum_2c_M_contig60_15776_1 and E_crouaniorum_2c_M_contig60_15775_1) or (E_crouaniorum_2c_M_contig60_15775_1) or (E_crouaniorum_2c_M_contig6_15261_1)

2. phenylethylamine oxidase
   2-phenylethylamine + dioxygen + H2O => phenylacetaldehyde + ammonium + hydrogen peroxide  (cytosol)
   Genes: (E_crouaniorum_2c_M_contig4_11729_1) or (E_crouaniorum_2c_M_contig18_4347_1) or (E_crouaniorum_2c_M_contig50_14473_1) or (E_crouaniorum_2c_M_contig20_6005_1) or (E_crouaniorum_2c_M_contig20_5922_1) or (E_crouaniorum_2c_M_contig47_13456_1) or (E_crouaniorum_2c_M_contig20_6004_1) or (E_crouaniorum_2c_M_contig20_6005_1 and E_crouaniorum_2c_M_contig20_6004_1) or (E_crouaniorum_2c_M_contig1_159_1) or (E_crouaniorum_2c_M_contig7_16564_1 and E_crouaniorum_2c_M_contig25_7578_1 and E_crouaniorum_2c_M_contig7_16148_1)

3. Phenylethylalcohol:NAD+ oxidoreductase
   2-phenylethanol + NAD+ <=> H+ + phenylacetaldehyde + NADH  (cytosol)
   Genes: (E_crouaniorum_2c_M_contig22_6701_1) or (E_crouaniorum_2c_M_contig6_15369_1) or (E_crouaniorum_2c_M_contig22_6700_1) or (E_crouaniorum_2c_M_contig17_3766_1) or (E_crouaniorum_2c_M_contig48_13505_1) or (E_crouaniorum_2c_M_contig22_6700_1 and E_crouaniorum_2c_M_contig22_6701_1) or (E_crouaniorum_2c_M_contig24_7280_1)

Genes: E_crouaniorum_2c_M_contig60_15776_1, E_crouaniorum_2c_M_contig9_17419_1, E_crouaniorum_2c_M_contig23_7071_1, E_crouaniorum_2c_M_contig60_15775_1, E_crouaniorum_2c_M_contig6_15261_1, E_crouaniorum_2c_M_contig4_11729_1, E_crouaniorum_2c_M_contig18_4347_1, E_crouaniorum_2c_M_contig50_14473_1, E_crouaniorum_2c_M_contig20_6005_1, E_crouaniorum_2c_M_contig20_5922_1, E_crouaniorum_2c_M_contig47_13456_1, E_crouaniorum_2c_M_contig20_6004_1, E_crouaniorum_2c_M_contig1_159_1, E_crouaniorum_2c_M_contig7_16564_1, E_crouaniorum_2c_M_contig25_7578_1, E_crouaniorum_2c_M_contig7_16148_1, E_crouaniorum_2c_M_contig22_6701_1, E_crouaniorum_2c_M_contig6_15369_1, E_crouaniorum_2c_M_contig22_6700_1, E_crouaniorum_2c_M_contig17_3766_1, E_crouaniorum_2c_M_contig48_13505_1, E_crouaniorum_2c_M_contig24_7280_1

Subsystem: phenylethanol biosynthesis